Target: Paqr8
Organism: Rattus norvegicus (translated from human by orthology)
Evidence: text mining, prediction, high-throughput screens or automatic expansion of pathway diagrams; not curated as such by hand
Identifier: A0A8I5XVB9

Text-mined or predicted regulation:
Transcription factors without a cited paper, each regulates transcription of Paqr8: A0A8I5ZMQ8, A6IHU9, E2f4, Egr1, Ets1, Fos, Foxa1, Gata2, Gata3, Hnf4a, Runx1, Tfap2c [PAZAR, DoRothEA confidence D]